Paraburkholderia_fungorum_MAG_01_testmultiplegenomes (TheMEMOLab/SalmonMicrobialGenomeAtlas_SMGA): Cell wall biosynthesis
Organism: Paraburkholderia fungorum
23 reactions and 9 genes.

reaction | equation | compartment | EC | gene rule | PMID
AGM3PA: N-Acetyl-D-glucosamine(anhydrous)N-Acetylmuramyl-tripeptide amidase | N-Acetyl-D-glucosamine(anhydrous)N-Acetylmuramyl-tripeptide + Water -> L-alanine-D-glutamate-meso-2,6-diaminoheptanedioate + N-Acetyl-D-glucosamine(anhydrous)N-Acetylmuramic acid | cytosol | - | Paraburkholderia_fungorum_MAG_01__testmultiplegenomes.RAST.CDS.588 | -
ALPATE160: apolipoprotein N-acyltransferase (phosphatidylethanolamine, periplasm) | applipoprotein + phosphatidylethanolamine (dihexadecanoyl, n-C16:0) <-> 2-Acyl-sn-glycero-3-phosphoethanolamine (n-C16:0) + proton + Lipoprotein | cytosol | - | Paraburkholderia_fungorum_MAG_01__testmultiplegenomes.RAST.CDS.2110 | -
ALPATG160: apolipoprotein N-acyltransferase (phosphatidylglycerol, periplasm) | applipoprotein + Phosphatidylglycerol (dihexadecanoyl, n-C16:0) <-> 2-Acyl-sn-glycero-3-phosphoglycerol (n-C16:0) + proton + Lipoprotein | cytosol | - | Paraburkholderia_fungorum_MAG_01__testmultiplegenomes.RAST.CDS.2110 | -
AM3PA: anhydrous-N-Acetylmuramyl-tripeptide amidase | 1,6-anhydrous-N-Acetylmuramyl-tripeptide + Water -> L-alanine-D-glutamate-meso-2,6-diaminoheptanedioate + 1,6-anhydrous-N-Acetylmuramate | cytosol | - | Paraburkholderia_fungorum_MAG_01__testmultiplegenomes.RAST.CDS.588 | -
ANHMK: 1,6-anhydrous-N-Acetylmuramate kinase | 1,6-anhydrous-N-Acetylmuramate + ATP + Water -> N-acetylmuramate 6-phosphate + ADP + proton | cytosol | - | Paraburkholderia_fungorum_MAG_01__testmultiplegenomes.RAST.CDS.2095 | -
AM4PA: anhydrous-N-Acetylmuramyl-tetrapeptide amidase | 1,6-anhydrous-N-Acetylmuramyl-tetrapeptide + Water -> L-alanine-D-glutamate-meso-2,6-diaminoheptanedioate-D-alanine + 1,6-anhydrous-N-Acetylmuramate | cytosol | - | Paraburkholderia_fungorum_MAG_01__testmultiplegenomes.RAST.CDS.588 | -
G1PACT: glucosamine-1-phosphate N-acetyltransferase | Acetyl-CoA + D-Glucosamine 1-phosphate -> N-Acetyl-D-glucosamine 1-phosphate + Coenzyme A + proton | cytosol | 2.3.1.157, 2.3.1.4 | Paraburkholderia_fungorum_MAG_01__testmultiplegenomes.RAST.CDS.1488 and Paraburkholderia_fungorum_MAG_01__testmultiplegenomes.RAST.CDS.1488 | -
MDDCP1: murein D,D-carboxypeptidase (murein5px4p) (periplasm) | Water + two disacharide linked murein units, pentapeptide crosslinked tetrapeptide (A2pm->D-ala) (middle of chain) <-> D-alanine + two disacharide linked murein units, tetrapeptide corsslinked tetrapeptide (A2pm->D-ala) (middle of chain) | cytosol | - | Paraburkholderia_fungorum_MAG_01__testmultiplegenomes.RAST.CDS.2413 | -
MDDCP4: murein D,D-carboxypeptidase (murein5p4p) (periplasm) | Water + two linked disacharide pentapeptide and tetrapeptide murein units (uncrosslinked, middle of chain) <-> D-alanine + two linked disacharide tetrapeptide murein units (uncrosslinked, middle of chain) | cytosol | - | Paraburkholderia_fungorum_MAG_01__testmultiplegenomes.RAST.CDS.2413 | -
MDDEP4: murein D,D-endopeptidase (murein4px4px4p) (periplasm) | Water + three disacharide linked murein units (tetrapeptide crosslinked tetrapeptide (A2pm->D-ala) & tetrapeptide corsslinked tetrapepti... <Preview truncated at 128 characters> <-> three disacharide linked murein units (tetrapeptide crosslinked tetrapeptide (A2pm->D-ala), one uncrosslinked tetrapaptide) (mid... <Preview truncated at 128 characters> | cytosol | - | Paraburkholderia_fungorum_MAG_01__testmultiplegenomes.RAST.CDS.2413 | -
PGAMT: phosphoglucosamine mutase | D-Glucosamine 1-phosphate <-> D-Glucosamine 6-phosphate | cytosol | 5.4.2.10 | Paraburkholderia_fungorum_MAG_01__testmultiplegenomes.RAST.CDS.435 | -
TDPDRE: DTDP-4-Dehydrorhamnose 3, 5-Epimerase | dTDP-4-dehydro-6-deoxy-alpha-D-glucose(2-) -> dTDP-4-dehydro-6-deoxy-L-mannose(2-) | cytosol | 5.1.3.13 | - | -
UAPGR: UDP-N-acetylenolpyruvoylglucosamine reductase | proton + Nicotinamide adenine dinucleotide phosphate - reduced + UDP-N-acetyl-3-O-(1-carboxyvinyl)-D-glucosamine -> Nicotinamide adenine dinucleotide phosphate + UDP-N-acetylmuramate | cytosol | 1.3.1.98 | Paraburkholderia_fungorum_MAG_01__testmultiplegenomes.RAST.CDS.597 | -
UAMAS: UDP-N-acetylmuramoyl-L-alanine synthetase | L-alanine + ATP + UDP-N-acetylmuramate -> ADP + proton + hydrogenphosphate + UDP-N-acetylmuramoyl-L-alanine | cytosol | 6.3.2.8 | - | -
UAMAGS: UDP-N-acetylmuramoyl-L-alanyl-D-glutamate synthetase | ATP + D-Glutamate + UDP-N-acetylmuramoyl-L-alanine -> ADP + proton + hydrogenphosphate + UDP-N-acetylmuramoyl-L-alanyl-D-glutamate | cytosol | 6.3.2.9 | - | -
UAAGDS: UDP-N-acetylmuramoyl-L-alanyl-D-glutamyl-meso-2,6-diaminopimelate synthetase | meso-2,6-Diaminoheptanedioate + ATP + UDP-N-acetylmuramoyl-L-alanyl-D-glutamate -> ADP + proton + hydrogenphosphate + UDP-N-acetylmuramoyl-L-alanyl-D-gamma-glutamyl-meso-2,6-diaminopimelate | cytosol | 6.3.2.13 | - | -
UGMDDS: UDP-N-acetylmuramoyl-L-alanyl-D-glutamyl-meso-2,6-diaminopimeloyl-D-alanyl-D-alanine synthetase | D-Alanyl-D-alanine + ATP + UDP-N-acetylmuramoyl-L-alanyl-D-gamma-glutamyl-meso-2,6-diaminopimelate -> ADP + proton + hydrogenphosphate + UDP-N-acetylmuramoyl-L-alanyl-D-glutamyl-meso-2,6-diaminopimeloyl-D-alanyl-D-alanine | cytosol | 6.3.2.10 | - | -
PAPPT3: phospho-N-acetylmuramoyl-pentapeptide-transferase (meso-2,6-diaminopimelate) | Undecaprenyl phosphate + UDP-N-acetylmuramoyl-L-alanyl-D-glutamyl-meso-2,6-diaminopimeloyl-D-alanyl-D-alanine -> Undecaprenyl-diphospho-N-acetylmuramoyl-L-alanyl-D-glutamyl-meso-2,6-diaminopimeloyl-D-alanyl-D-alanine + UMP | cytosol | 2.7.8.13 | - | -
UAGPT3: UDP-N-acetylglucosamine-N-acetylmuramyl-(pentapeptide)pyrophosphoryl-undecaprenol N-acetylglucosamine transferase | UDP-N-acetyl-alpha-D-glucosamine(2-) + Undecaprenyl-diphospho-N-acetylmuramoyl-L-alanyl-D-glutamyl-meso-2,6-diaminopimeloyl-D-alanyl-D-alanine -> proton + Undecaprenyl-diphospho-N-acetylmuramoyl-(N-acetylglucosamine)-L-ala-D-glu-meso-2,6-diaminopimeloyl-D-ala-D-ala + UDP | cytosol | 2.4.1.227 | - | -
PEPGLY: Peptidoglycan subunit synthesis | Peptidoglycan polymer (n-1 subunits) + proton + Undecaprenyl-diphospho-N-acetylmuramoyl-(N-acetylglucosamine)-L-ala-D-glu-meso-2,6-diaminopimeloyl-D-ala-D-ala -> Peptidoglycan polymer (n subunits) + Carbon dioxide + Undecaprenyl diphosphate | cytosol | - | Paraburkholderia_fungorum_MAG_01__testmultiplegenomes.RAST.CDS.1654 | -
UDCPDP: undecaprenyl-diphosphatase | Water + Undecaprenyl diphosphate -> proton + hydrogenphosphate + Undecaprenyl phosphate | cytosol | - | Paraburkholderia_fungorum_MAG_01__testmultiplegenomes.RAST.CDS.412 | -
UDCPDPS: Undecaprenyl diphosphate synthase | Farnesyl diphosphate + 8 Isopentenyl diphosphate -> 8 Diphosphate + Undecaprenyl diphosphate | cytosol | 2.5.1, 2.5.1.31, 2.5.1. | - | -
URFGTT | 2-Octaprenyl-6-methoxy-1,4-benzoquinone + S-Adenosyl-L-methionine -> 2-Octaprenyl-3-methyl-6-methoxy-1,4-benzoquinone + S-Adenosyl-L-homocysteine + proton | cytosol | 2.1.1.163, 2.1.1.201 | - | -